D-alanine biosynthesis in Sodaliphilus pleomorphus

Class: Amino-acid biosynthesis. Proteins placed by automatic annotation (unreviewed entries).

Sub-pathway: D-alanine from L-alanine
Step 1 of 1: alanine racemase (EC 5.1.1.1). Genes: FYJ29_00440 (A0A6L5XAJ1)
  L-alanine = D-alanine [RHEA:20249]
